MapMan bin: Cell cycle organisation > mitosis and meiosis > sister chromatid separation > spindle assembly checkpoint machinery > mitotic checkpoint kinase (BUB1)
Species: Allium sativum
Database: MapMan bin assignment (PLAZA 5.0)
Identifier: 13.3.4.5.1
Parent bin: Cell cycle organisation > mitosis and meiosis > sister chromatid separation > spindle assembly checkpoint machinery

Genes assigned to this bin (1):
- Asa7G06584
